Organism: Planomicrobium soli. Proteins placed by automatic annotation (unreviewed entries).

Sub-pathway: XMP from IMP
Step 1 of 1: IMP dehydrogenase (EC 1.1.1.205). Genes: guaB (B0H99_1292, A0A2P8FPR2)
  IMP + NAD(+) + H2O = XMP + NADH + H(+) [RHEA:11708]

Pathway: XMP biosynthesis via de novo pathway (purine metabolism) in Planomicrobium soli.
